# Viral life cycle - HIV-1 - Pelobacter propionicus
KEGG pathway ppd03250
Organism: Pelobacter propionicus (Prokaryotes > Bacteria > Thermodesulfobacteriota > Pelobacter)
Projected from a reference pathway through KEGG orthologs, so not all of it need apply to this organism.
Class: Genetic Information Processing > Information processing in viruses

[Genes]
Ppro_2730: Peptidylprolyl isomerase [K03767; EC 5.2.1.8]
